Regulon: LOC104815793 targets
Species: Tarenaya hassleriana
Database: PlantRegMap
Product: dof zinc finger protein DOF2.2
Method: promoter motif matches that lie in conserved elements or pass the FunTFBS conservation filter

Targets with a functional binding site (FunTFBS) (151):
LOC104798579, LOC104798679, LOC104798690, LOC104798754, LOC104798983, LOC104799035, LOC104799097, LOC104800496, LOC104800624, LOC104801187, LOC104801596, LOC104802048, LOC104802051, LOC104802133, LOC104802317, LOC104802533, LOC104802553, LOC104802585, LOC104802836, LOC104803040, LOC104803136, LOC104803307, LOC104803323, LOC104803580, LOC104803794,
LOC104803853, LOC104803898, LOC104804249, LOC104804606, LOC104805370, LOC104805425, LOC104805831, LOC104806164, LOC104806331, LOC104806496, LOC104806552, LOC104806586, LOC104806854, LOC104806949, LOC104806967, LOC104807132, LOC104807343, LOC104807511, LOC104807954, LOC104808353, LOC104808374, LOC104808407, LOC104809143, LOC104809251, LOC104809353,
LOC104809623, LOC104809703, LOC104809915, LOC104809945, LOC104810132, LOC104810336, LOC104811075, LOC104811371, LOC104811464, LOC104811466, LOC104811591, LOC104811686, LOC104811687, LOC104811689, LOC104811705, LOC104811726, LOC104811855, LOC104811949, LOC104812014, LOC104812176, LOC104812333, LOC104812334, LOC104812378, LOC104812493, LOC104812500,
LOC104812502, LOC104812758, LOC104812867, LOC104812999, LOC104813452, LOC104813583, LOC104813601, LOC104813710, LOC104814209, LOC104814210, LOC104814413, LOC104815091, LOC104815118, LOC104815154, LOC104815263, LOC104815617, LOC104816423, LOC104816463, LOC104817137, LOC104817575, LOC104817607, LOC104817642, LOC104817740, LOC104817811, LOC104818338,
LOC104818454, LOC104818545, LOC104818580, LOC104818809, LOC104819146, LOC104819640, LOC104819738, LOC104820493, LOC104821242, LOC104821341, LOC104821368, LOC104821518, LOC104821726, LOC104821821, LOC104821895, LOC104821936, LOC104822366, LOC104822455, LOC104822794, LOC104822877, LOC104823002, LOC104823259, LOC104823481, LOC104823681, LOC104823770,
LOC104823807, LOC104823882, LOC104824112, LOC104824217, LOC104824239, LOC104824309, LOC104824935, LOC104825334, LOC104825495, LOC104825525, LOC104825571, LOC104825658, LOC104825999, LOC104826072, LOC104826074, LOC104826098, LOC104826263, LOC104826265, LOC104826267, LOC104826483, LOC104826755, LOC104827005, LOC104827064, LOC104827213, LOC104827378,
TRNAE-CUC

Targets with a motif in a conserved element (309):
LOC104799479, LOC104810039, TRNAA-UGC, LOC104810126, LOC104819996, LOC104826822, LOC104805959, LOC104801842, LOC104826456, LOC104821171, LOC104801815, LOC104819465, LOC104801477, LOC104809054, LOC104804483, LOC104805402, LOC104804226, LOC104803305, LOC104821952, LOC104822891, LOC104826671, LOC104804440, LOC104819817, LOC104819049, LOC104825648,
LOC104818016, LOC104815510, LOC104799774, LOC104821185, LOC104815257, LOC104823250, LOC104802273, TRNAC-GCA, LOC104818390, LOC104817448, LOC104810096, LOC104813767, LOC104798432, LOC104823922, LOC104818036, LOC104823640, LOC104827341, LOC104807427, LOC104814367, LOC104812615, LOC104816842, LOC104800568, LOC104825835, LOC104818245, LOC104809579,
LOC104807671, LOC104815437, LOC104811314, LOC104806253, LOC104806979, LOC104812812, LOC104821239, LOC104825517, LOC104811871, LOC104815460, LOC104815949, LOC104814418, LOC104809585, LOC104814258, LOC104814319, LOC104815690, LOC104819621, LOC104807952, LOC104798857, LOC104823587, LOC104810020, LOC104825153, LOC104822830, LOC104804037, LOC104808415,
LOC104820803, LOC104826547, LOC104808139, LOC104813942, LOC104803715, LOC104826887, LOC104820455, LOC104815666, LOC104812341, LOC104803894, LOC104822424, LOC104827633, LOC104798490, LOC104811829, LOC104814560, LOC104803689, LOC104803752, LOC104824769, LOC104807640, LOC104820975, LOC104808568, LOC104804731, LOC104825927, LOC104815684, LOC104813675,
LOC104823916, LOC104805916, LOC104815683, LOC104816936, LOC104824474, LOC104822439, LOC104808975, LOC104825528, LOC104822361, LOC104824378, LOC104807782, LOC104808111, LOC104808801, LOC104801780, LOC104812041, LOC104814615, LOC104810163, LOC104805974, LOC104810577, LOC104814485, LOC104805958, LOC104820592, LOC104800199, LOC104810733, LOC104810467,
LOC104816519, LOC104813871, LOC104811012, LOC104804242, LOC104821608, LOC104817831, LOC104805412, LOC104825734, LOC104824270, LOC104826567, LOC104819477, LOC104822454, LOC104799579, LOC104826053, LOC104826270, LOC104803690, LOC104799014, LOC104819271, LOC104803497, LOC104818406, LOC104815615, LOC104810964, LOC104813849, LOC104802601, LOC104823991,
LOC104816446, LOC104822923, LOC104817519, LOC104816050, LOC104811009, LOC104819085, LOC104818712, LOC104817681, LOC104808356, LOC104808558, LOC104807514, LOC104805956, LOC104817399, LOC104808924, LOC104798900, LOC104820163, LOC104811400, LOC104812038, LOC104799514, LOC104810803, LOC104807938, LOC104821528, LOC104811450, TRNAT-UGU, LOC104818114,
LOC104823599, LOC104804227, LOC104809560, LOC104819849, LOC104806683, LOC104804243, LOC104805658, LOC104809706, LOC104817551, LOC104802573, LOC104821394, LOC104819283, LOC104814363, LOC104821964, LOC104816549, LOC104817877, LOC104811878, LOC104810965, LOC104809662, LOC104822344, LOC104815337, LOC104821294, LOC104813764, LOC104802062, LOC104815812,
LOC104802090, LOC104809195, LOC104802187, LOC104814280, LOC104823955, LOC104821008, LOC104801969, LOC104817653, LOC104818776, LOC104826162, LOC104827131, LOC104816995, LOC104826893, LOC104801546, LOC104823164, LOC104812774, LOC104806231, LOC104824920, LOC104823097, LOC104803262, LOC104804692, LOC104802223, LOC104801050, LOC104812782, LOC104807939,
LOC104817626, LOC104809004, LOC104811937, LOC104814923, LOC104813227, LOC104823422, LOC104811896, LOC104824141, LOC104808173, LOC104822904, LOC104812556, LOC104821044, LOC104819881, LOC104825059, LOC104808681, LOC104826816, LOC104823252, LOC104820759, LOC104802018, LOC104804210, LOC104827095, LOC104803041, LOC104818957, LOC104808726, LOC104800252,
LOC104820229, LOC104820449, LOC104810847, LOC104802089, LOC104817603, LOC104812579, LOC104814483, LOC104814049, LOC104812517, LOC104822954, LOC104806675, LOC104800657, LOC104817819, LOC104807292, LOC104816552, LOC104825388, LOC104808082, LOC104811722, LOC104819744, LOC104817096, LOC104822124, LOC104824279, LOC104810273, LOC104813527, LOC104819410,
LOC104821339, LOC104820660, LOC104804554, LOC104810867, LOC104827252, LOC104814526, LOC104810998, LOC104799561, LOC104824687, LOC104821628, LOC104824514, LOC104821029, LOC104803057, LOC104825363, LOC104814726, LOC104819302, LOC104814011, LOC104802219, LOC104799469, LOC104825093, LOC104818621, LOC104813821, LOC104825875, LOC104813286, LOC104815793,
LOC104814273, LOC104813789, LOC104812519, LOC104807617, LOC104801480, LOC104825386, LOC104807050, LOC104826560, LOC104817720
